Pathway: Phosphonate and phosphinate metabolism - Drosophila willistoni
KEGG pathway dwi00440
Organism: Drosophila willistoni (Eukaryotes > Animals > Insects > Diptera)
Projected from a reference pathway through KEGG orthologs, so not all of it need apply to this organism.
Class: Metabolism > Metabolism of other amino acids

Reactions:
2-Aminoethylphosphonate => CMP-2-aminoethylphosphonate. CTP + 2-Aminoethylphosphonate <=> Diphosphate + CMP-2-aminoethylphosphonate (R04247, EC 2.7.7.14). Catalysed by ethanolamine-phosphate cytidylyltransferase: Pect (6642590).
CMP-2-aminoethylphosphonate => Diacylglyceryl-2-aminoethylphosphonate. CMP-2-aminoethylphosphonate + 1,2-Diacyl-sn-glycerol <=> CMP + Diacylglyceryl-2-aminoethylphosphonate (R04920, EC 2.7.8.1). Catalysed by ethanolaminephosphotransferase: 6642306, 6644032; choline/ethanolamine phosphotransferase: bbc (6637888).
N-Trimethyl-2-aminoethylphosphonate => CMP-N-trimethyl-2-aminoethylphosphonate. CTP + N-Trimethyl-2-aminoethylphosphonate <=> Diphosphate + CMP-N-trimethyl-2-aminoethylphosphonate (R02590, EC 2.7.7.15). Catalysed by choline-phosphate cytidylyltransferase: Pcyt2 (6645026).
CMP-N-trimethyl-2-aminoethylphosphonate => Diacylglyceryl-N-trimethyl-2-aminoethylphosphonate. CMP-N-trimethyl-2-aminoethylphosphonate + 1,2-Diacyl-sn-glycerol <=> CMP + Diacylglyceryl-N-trimethyl-2-aminoethylphosphonate (R04922, EC 2.7.8.2). Catalysed by choline/ethanolamine phosphotransferase: bbc.
